A KEGG organism pathway
Organism: Drosophila navojoa (Eukaryotes > Animals > Insects > Diptera)
The steps and any description are KEGG's general ones. This genome's genes are matched to them by orthology.

[Reactions]
  (Glc)3 (GlcNAc)2 (Man)9 (PP-Dol)1 + Protein asparagine => Dolichyl diphosphate + (Glc)3 (GlcNAc)2 (Man)9 (Asn)1. Protein asparagine + G00008 <=> Dolichyl diphosphate + G00009 (R05976, EC 2.4.99.18). Catalysed by dolichyl-diphosphooligosaccharide---protein glycosyltransferase: Stt3B (108659419), Stt3A (108655468); dolichyl-diphosphooligosaccharide---protein glycosyltransferase subunit 1 (ribophorin I): 115563045; dolichyl-diphosphooligosaccharide---protein glycosyltransferase subunit 2 (ribophorin II): OstDelta (108654891); dolichyl-diphosphooligosaccharide---protein glycosyltransferase subunit DAD1/OST2: Dad1 (115563601); dolichyl-diphosphooligosaccharide---protein glycosyltransferase subunit DDOST/WBP1: Ost48 (108656973); dolichyl-diphosphooligosaccharide---protein glycosyltransferase subunit MAGT1/TUSC3: Ostgamma (108649912); oligosaccharyltransferase complex subunit OSTC: 108650001; transmembrane protein 258: kud (108651299).
  (GlcNAc)2 (Man)9 (Asn)1 => (GlcNAc)2 (Man)8 (Asn)1. H2O + G00011 <=> D-Mannose + G10694 (R06722, EC 3.2.1.209). Catalysed by endoplasmic reticulum Man9GlcNAc2 1,2-alpha-mannosidase: alpha-Man-Ib (108656217).
  (GlcNAc)2 (Man)8 (Asn)1 => (GlcNAc)2 (Man)5 (Asn)1. G10694 + 3 H2O <=> G00012 + 3 D-Mannose (R12479, EC 3.2.1.113). Catalysed by mannosyl-oligosaccharide alpha-1,2-mannosidase: alpha-Man-Ia (115563934).
  (GlcNAc)2 (Man)5 (Asn)1 => (GlcNAc)3 (Man)5 (Asn)1. UDP-N-acetyl-D-glucosamine + G00012 <=> UDP + G00013 (R05983, EC 2.4.1.101). Catalysed by alpha-1,3-mannosyl-glycoprotein beta-1,2-N-acetylglucosaminyltransferase: Mgat1 (108654575).
  (GlcNAc)3 (Man)5 (Asn)1 => (GlcNAc)3 (Man)3 (Asn)1. G00013 + 2 H2O <=> G00014 + 2 alpha-D-Mannose (R05984, EC 3.2.1.114). Catalysed by alpha-mannosidase II: alpha-Man-IIa (108653307).
  (GlcNAc)3 (Man)3 (Asn)1 => (GlcNAc)4 (Man)3 (Asn)1. UDP-N-acetyl-D-glucosamine + G00014 <=> UDP + G00015 (R05985, EC 2.4.1.143). Catalysed by alpha-1,6-mannosyl-glycoprotein beta-1,2-N-acetylglucosaminyltransferase: Mgat2 (108659300), 115563630.
  (GlcNAc)4 (Man)3 (Asn)1 => Core fucose. GDP-L-fucose + G00015 <=> GDP + Core fucose (R05988, EC 2.4.1.68). Catalysed by glycoprotein 6-alpha-L-fucosyltransferase: FucT6 (108656295).
  (GlcNAc)4 (Man)3 (Xyl)1 (Asn)1 => (GlcNAc)4 (LFuc)1 (Man)3 (Xyl)1 (Asn)1. GDP-L-fucose + G00179 <=> GDP + G13056 (R09318, EC 2.4.1.214). Catalysed by glycoprotein 3-alpha-L-fucosyltransferase: FucTA (108651431).
  (GlcNAc)3 (Man)3 (Asn)1 => (GlcNAc)3 (LFuc)1 (Man)3 (Asn)1. GDP-L-fucose + G00014 <=> GDP + G10770 (R09319, EC 2.4.1.68). Catalysed by glycoprotein 6-alpha-L-fucosyltransferase: FucT6.
  (Gal)1 (GlcNAc)3 (LFuc)1 (Man)3 (Asn)1 => (Gal)1 (GlcNAc)2 (LFuc)1 (Man)3 (Asn)1. G13057 + H2O <=> N-Acetyl-D-glucosamine + G13058 (R09323, EC 3.2.1.52). Catalysed by hexosaminidase: 115564962.
  (Gal)1 (GlcNAc)2 (LFuc)1 (Man)3 (Asn)1 => (Gal)1 (GlcNAc)2 (LFuc)2 (Man)3 (Asn)1. GDP-L-fucose + G13058 <=> GDP + G13059 (R09324, EC 2.4.1.-). Catalysed by alpha-1,3-fucosyltransferase: FucTC (108656133), 108652598, FucTD (115562481).
  (GlcNAc)3 (LFuc)1 (Man)3 (Asn)1 => (GlcNAc)3 (LFuc)2 (Man)3. GDP-L-fucose + G10770 <=> GDP + G05477 (R11318, EC 2.4.1.214). Catalysed by glycoprotein 3-alpha-L-fucosyltransferase: FucTA.
  (GlcNAc)3 (LFuc)2 (Man)3 => (GlcNAc)2 (LFuc)2 (Man)3 (Asn)1. G05477 + H2O <=> G10920 + N-Acetyl-D-glucosamine (R11317, EC 3.2.1.52). Catalysed by beta-hexosaminidase Fdl: fdl (108654860).
  UDP-N-acetyl-D-glucosamine + N-Acetyl-D-glucosaminyldiphosphodolichol <=> UDP + N,N'-Chitobiosyldiphosphodolichol (R05970, EC 2.4.1.141). Catalysed by beta-1,4-N-acetylglucosaminyltransferase: Alg13 (108659380); beta-1,4-N-acetylglucosaminyltransferase: Alg14 (108657020).
  GDP-D-mannose + N,N'-Chitobiosyldiphosphodolichol <=> GDP + G00003 (R05972, EC 2.4.1.142). Catalysed by beta-1,4-mannosyltransferase: Alg1 (108658781).
  GDP-D-mannose + G00003 <=> GDP + G00004 (R05973, EC 2.4.1.132). Catalysed by alpha-1,3/alpha-1,6-mannosyltransferase: Alg2 (108651329).
  UDP-N-acetyl-D-glucosamine + G00015 <=> UDP + G00020 (R05987, EC 2.4.1.145). Catalysed by alpha-1,3-mannosylglycoprotein beta-1,4-N-acetylglucosaminyltransferase A/B: Mgat4a (108651490), Mgat4b (108650155), 115564474.
  G00005 + GDP-D-mannose <=> G10526 + GDP (R06127, EC 2.4.1.131). Catalysed by alpha-1,2-mannosyltransferase: Alg11 (108650556).
  G10526 + GDP-D-mannose <=> G00006 + GDP (R06128, EC 2.4.1.131). Catalysed by alpha-1,2-mannosyltransferase: Alg11.
  GDP-D-mannose + G00004 <=> GDP + G00005 (R06238, EC 2.4.1.257). Catalysed by alpha-1,3/alpha-1,6-mannosyltransferase: Alg2.
  Dolichyl phosphate D-mannose + G00006 <=> Dolichyl phosphate + G10595 (R06258, EC 2.4.1.258). Catalysed by alpha-1,3-mannosyltransferase: Alg3 (108654695).
  Dolichyl phosphate D-mannose + G10596 <=> Dolichyl phosphate + G10597 (R06260, EC 2.4.1.260). Catalysed by alpha-1,6-mannosyltransferase: Alg12 (108648979).
  Dolichyl phosphate D-mannose + G10597 <=> Dolichyl phosphate + G00007 (R06261, EC 2.4.1.261). Catalysed by alpha-1,2-mannosyltransferase: Alg9 (115564381).

[Interactions and regulation (reference wiring, genes placed by orthology)]
  alpha-Man-Ib is linked to alpha-Man-Ia (relation type not given).
  alpha-Man-Ia is linked to Mgat1 (relation type not given).
  Mgat1 is linked to alpha-Man-IIa (relation type not given).
  alpha-Man-IIa is linked to Mgat2/115563630 [MGAT2] (relation type not given).
  FucTA is linked to Hexo1/Hexo2 (relation type not given).

[Other genes on the map]
  Hexo1 (108650945): chitooligosaccharidolytic beta-N-acetylglucosaminidase [K12373; EC 3.2.1.52]
  Hexo2 (108657090): chitooligosaccharidolytic beta-N-acetylglucosaminidase [K12373; EC 3.2.1.52]

Name of this pathway: Various types of N-glycan biosynthesis - Drosophila navojoa
KEGG pathway dnv00513
Class: Metabolism > Glycan biosynthesis and metabolism

[Modules complete in this genome]
  N-glycosylation by oligosaccharyltransferase (M00072)
